One subsystem of Tetrapisispora_blattae (Yeast-Species-GEMs, models), a genome-scale metabolic model of Henningerozyma blattae: 15 reactions and 17 genes.

1. ATP adenylyltransferase, EC 2.7.7.5, 2.7.7.53
   ADP + GTP + H+ → P1-(5'-adenosyl),P4-(5'-guanosyl) tetraphosphate + phosphate  (cytoplasm)
   Genes: APA1 [YCL050C]

2. ATP adenylyltransferase, EC 2.7.7.5, 2.7.7.53
   GDP + GTP + H+ → P(1),P(4)-bis(5'-guanosyl) tetraphosphate + phosphate  (cytoplasm)
   Genes: APA1 [YCL050C]

3. O-acetylhomoserine (thiol)-lyase, EC 2.5.1.47, 2.5.1.49
   methanethiol + O-acetyl-L-homoserine → acetate + H+ + L-methionine  (cytoplasm)
   Genes: MET17 [I2H1I5_TETBL]

4. sulfate adenylyltransferase, EC 2.7.7.4
   ATP + H+ + sulphate → 5'-adenylyl sulfate + diphosphate  (cytoplasm)
   Genes: MET3 [I2GZN6_TETBL]

5. adenylyl-sulfate kinase, EC 2.7.1.25
   5'-adenylyl sulfate + ATP → 3'-phospho-5'-adenylyl sulfate + ADP + H+  (cytoplasm)
   Genes: MET14 [I2GZ20_TETBL]

6. phosphoadenylyl-sulfate reductase (thioredoxin), EC 1.8.4.8
   3'-phospho-5'-adenylyl sulfate + TRX1 → adenosine 3',5'-bismonophosphate + 2 H+ + sulphite + TRX1 disulphide  (cytoplasm)
   Genes: (TRX2 [I2GZM0_TETBL] and MET16 [I2H635_TETBL]) or (TRX1 [YLR043C] and MET16 [I2H635_TETBL])

7. 3',5'-bisphosphate nucleotidase, EC 3.1.3.7
   adenosine 3',5'-bismonophosphate + H2O → AMP + phosphate  (cytoplasm)
   Genes: MET22 [I2H796_TETBL]

8. sulfite reductase (NADPH2), EC 1.8.1.2
   5 H+ + 3 NADPH + sulphite → 3 H2O + hydrogen sulfide + 3 NADP(+)  (cytoplasm)
   Genes: MET10 [I2H3K4_TETBL] and MET5 [I2GXI9_TETBL]

9. cysteine synthase, EC 2.5.1.47, 2.5.1.49
   hydrogen sulfide + O-acetyl-L-serine → acetate + H+ + L-cysteine  (cytoplasm)
   Genes: MET17 [I2H1I5_TETBL]

10. cystathionine gamma-synthase, EC 2.5.1.48
   L-cysteine + O-acetyl-L-homoserine → acetate + H+ + L-cystathionine  (cytoplasm)
   Genes: STR2 [YJR130C]

11. O-acetylhomoserine (thiol)-lyase, EC 2.5.1.47, 2.5.1.49
   hydrogen sulfide + O-acetyl-L-homoserine → acetate + H+ + L-homocysteine  (cytoplasm)
   Genes: MET17 [I2H1I5_TETBL]

12. sulfate adenylyltransferase (ADP), EC 2.7.7.5, 2.7.7.53
   ADP + H+ + sulphate → 5'-adenylyl sulfate + phosphate  (cytoplasm)
   Genes: APA1 [YCL050C]

13. (R)-lactate:ferricytochrome-c 2-oxidoreductase, EC 1.1.2.4, 1.1.99.-
   (R)-lactate [cytoplasm] + 2 ferricytochrome c [mitochondrion] → 2 ferrocytochrome c [mitochondrion] + pyruvate [cytoplasm]
   Genes: (DLD1 [I2GX44_TETBL] and CYC7 [I2H3D5_TETBL]) or (DLD1 [I2GX44_TETBL] and CYC1 [YJR048W]) or (CYC7 [I2H3D5_TETBL] and DLD3 [YEL071W]) or (DLD3 [YEL071W] and CYC1 [YJR048W])

14. ferrocytochrome-c:hydrogen-peroxide oxidoreductase, EC 1.11.1.5
   2 ferrocytochrome c + hydrogen peroxide → 2 ferricytochrome c + 2 H2O  (mitochondrion)
   Genes: (CYC7 [I2H3D5_TETBL] and CCP1 [I2H1Y6_TETBL]) or (CYC1 [YJR048W] and CCP1 [I2H1Y6_TETBL])

15. (R)-lactate:ferricytochrome-c 2-oxidoreductase, EC 1.1.2.4, 1.1.99.-
   (R)-lactate + 2 ferricytochrome c → 2 ferrocytochrome c + pyruvate  (mitochondrion)
   Genes: (DLD2 [I2H5T7_TETBL] and CYC7 [I2H3D5_TETBL]) or (DLD2 [I2H5T7_TETBL] and CYC1 [YJR048W])

Genes: DLD1, CYC7, CYC1, DLD3, DLD2, MET22, MET14, APA1, STR2, MET17, CCP1, TRX2, MET16, TRX1, MET3, MET10, MET5

Subsystem: Sulfur metabolism